Coenzyme A biosynthesis in Streptomyces venezuelae

Class: Cofactor biosynthesis. Proteins placed by automatic annotation (unreviewed entries).

Sub-pathway: CoA from (R)-pantothenate
Step 1 of 5: pantothenate kinase (EC 2.7.1.33). Genes: coaA (DEJ47_22810, A0A5P2BMK6), coaX (DEJ47_21190, A0A5P2CMW6)
  (R)-pantothenate + ATP = (R)-4'-phosphopantothenate + ADP + H(+) [RHEA:16373]
Step 3 of 5: phosphopantothenoylcysteine decarboxylase (EC 4.1.1.36); phosphopantothenate--cysteine ligase (CTP) (EC 6.3.2.5). Genes: coaBC (DEJ47_05825, A0A5P2B654)
  N-[(R)-4-phosphopantothenoyl]-L-cysteine + H(+) = (R)-4'-phosphopantetheine + CO2 [RHEA:16793]
  (R)-4'-phosphopantothenate + L-cysteine + CTP = N-[(R)-4-phosphopantothenoyl]-L-cysteine + CMP + diphosphate + H(+) [RHEA:19397]
Step 4 of 5: pantetheine-phosphate adenylyltransferase (EC 2.7.7.3). Genes: coaD (DEJ47_27605, A0A5P2BGV1)
  (R)-4'-phosphopantetheine + ATP + H(+) = 3'-dephospho-CoA + diphosphate [RHEA:19801]
Step 5 of 5: dephospho-CoA kinase (EC 2.7.1.24). Genes: coaE (DEJ47_08975, A0A5P2BBI7)
  3'-dephospho-CoA + ATP = ADP + CoA + H(+) [RHEA:18245]
